Organism: Vanilla planifolia
Source: MapMan bin assignment (PLAZA 5.0)

RRNA (42):
HPP92_026528, HPP92_016652, HPP92_026429, HPP92_012994, HPP92_012290, HPP92_007508, HPP92_027741, HPP92_014004, HPP92_002410, HPP92_026555, HPP92_021240, HPP92_028565, HPP92_013499, HPP92_020071, HPP92_010463, HPP92_003076, HPP92_026018, HPP92_028564, HPP92_002881, HPP92_020857, HPP92_008786, HPP92_006463, HPP92_002823, HPP92_017406, HPP92_021424,
HPP92_026052, HPP92_024996, HPP92_009020, HPP92_010664, HPP92_020079, HPP92_019896, HPP92_023430, HPP92_016647, HPP92_002892, HPP92_026144, HPP92_014062, HPP92_001952, HPP92_002436, HPP92_016646, HPP92_018575, HPP92_017418, HPP92_026744

Large ribosomal subunit (128):
HPP92_008555, HPP92_010732, HPP92_018196, HPP92_011692, HPP92_007623, HPP92_023899, HPP92_005131, HPP92_022874, HPP92_024229, HPP92_023525, HPP92_026819, HPP92_021399, HPP92_003875, HPP92_015694, HPP92_010436, HPP92_007833, HPP92_024252, HPP92_012977, HPP92_002146, HPP92_014715, HPP92_020751, HPP92_003438, HPP92_013604, HPP92_011246, HPP92_015419,
HPP92_018299, HPP92_026122, HPP92_017999, HPP92_003223, HPP92_022843, HPP92_018102, HPP92_021018, HPP92_000068, HPP92_009225, HPP92_022759, HPP92_008118, HPP92_002780, HPP92_007002, HPP92_005906, HPP92_025806, HPP92_002965, HPP92_027501, HPP92_003890, HPP92_022077, HPP92_016799, HPP92_019869, HPP92_002454, HPP92_025243, HPP92_020776, HPP92_019523,
HPP92_010767, HPP92_002021, HPP92_021342, HPP92_008455, HPP92_028595, HPP92_026146, HPP92_004980, HPP92_023861, HPP92_008599, HPP92_015390, HPP92_026084, HPP92_001137, HPP92_018121, HPP92_027878, HPP92_014041, HPP92_017833, HPP92_017079, HPP92_002997, HPP92_024171, HPP92_006833, HPP92_006810, HPP92_001316, HPP92_014184, HPP92_001733, HPP92_025853,
HPP92_023636, HPP92_025252, HPP92_014088, HPP92_017224, HPP92_020498, HPP92_011687, HPP92_028237, HPP92_025379, HPP92_010678, HPP92_002936, HPP92_016601, HPP92_003151, HPP92_004879, HPP92_018150, HPP92_014667, HPP92_015921, HPP92_025138, HPP92_027002, HPP92_017674, HPP92_004307, HPP92_017697, HPP92_027892, HPP92_010296, HPP92_006327, HPP92_026977,
HPP92_008213, HPP92_018949, HPP92_017822, HPP92_009413, HPP92_017397, HPP92_015934, HPP92_013720, HPP92_025823, HPP92_026689, HPP92_016537, HPP92_025888, HPP92_023719, HPP92_010888, HPP92_019809, HPP92_007599, HPP92_001536, HPP92_007303, HPP92_016825, HPP92_016204, HPP92_010890, HPP92_005716, HPP92_012833, HPP92_011509, HPP92_020501, HPP92_006805,
HPP92_002916, HPP92_014183, HPP92_008700

Small ribosomal subunit (108):
HPP92_015724, HPP92_001664, HPP92_025664, HPP92_015879, HPP92_026109, HPP92_001002, HPP92_026815, HPP92_018268, HPP92_016610, HPP92_022999, HPP92_009475, HPP92_001106, HPP92_018752, HPP92_022900, HPP92_016480, HPP92_019801, HPP92_001080, HPP92_027481, HPP92_005844, HPP92_026630, HPP92_024437, HPP92_024862, HPP92_024980, HPP92_001087, HPP92_012262,
HPP92_024486, HPP92_006777, HPP92_002691, HPP92_009042, HPP92_000932, HPP92_020114, HPP92_005472, HPP92_007229, HPP92_023518, HPP92_000959, HPP92_020437, HPP92_013756, HPP92_018274, HPP92_001036, HPP92_000976, HPP92_025221, HPP92_027837, HPP92_009013, HPP92_027371, HPP92_009474, HPP92_014224, HPP92_005610, HPP92_014934, HPP92_004372, HPP92_001050,
HPP92_004327, HPP92_017043, HPP92_020239, HPP92_010813, HPP92_010591, HPP92_014840, HPP92_024757, HPP92_003858, HPP92_003353, HPP92_014275, HPP92_026485, HPP92_003783, HPP92_027317, HPP92_005624, HPP92_025160, HPP92_003860, HPP92_024780, HPP92_021781, HPP92_000855, HPP92_015315, HPP92_021519, HPP92_001993, HPP92_020800, HPP92_006231, HPP92_012261,
HPP92_021500, HPP92_027556, HPP92_012968, HPP92_016963, HPP92_017907, HPP92_004726, HPP92_014907, HPP92_005091, HPP92_009457, HPP92_021610, HPP92_015922, HPP92_027641, HPP92_001514, HPP92_025964, HPP92_000278, HPP92_006270, HPP92_005827, HPP92_015933, HPP92_014093, HPP92_009831, HPP92_013994, HPP92_025702, HPP92_017029, HPP92_016110, HPP92_027318,
HPP92_008873, HPP92_011847, HPP92_012414, HPP92_004830, HPP92_026314, HPP92_024438, HPP92_011070, HPP92_009700

Assembly (1):
HPP92_001699

MapMan bin: Protein biosynthesis > ribosome biogenesis
Identifier: 17.1
Parent bin: Protein biosynthesis
Child terms with annotated genes: Protein biosynthesis > ribosome biogenesis > rRNA biosynthesis (42); Protein biosynthesis > ribosome biogenesis > large ribosomal subunit (LSU) (128); Protein biosynthesis > ribosome biogenesis > small ribosomal subunit (SSU) (108); Protein biosynthesis > ribosome biogenesis > ribosome assembly (1)
